SYCE2: predicted functional interactions
Reactome functional interaction network. Organism: Homo sapiens.

- SYCE2 has a predicted functional interaction (classifier score) with HORMAD2 (0.88).